Pathway: Thiamine metabolism - Tenacibaculum retecalamus
KEGG pathway trt00730
Organism: Tenacibaculum retecalamus (Prokaryotes > Bacteria > Bacteroidota > Tenacibaculum)
The steps and any description are KEGG's general ones. This genome's genes are matched to them by orthology.
Only part of this genome's gene assignments is listed here.
Class: Metabolism > Metabolism of cofactors and vitamins

## Thiamine biosynthesis, prokaryotes, AIR (+ DXP/tyrosine) => TMP/TPP (module M00127, partly present)
1) Sulfur-carrier protein => Adenylyl-[sulfur-carrier protein]. Reaction R07459.
2) Adenylyl-[sulfur-carrier protein] => Thiocarboxy-[sulfur-carrier protein]. Reaction R07461.
3) New starting compound: L-Tyrosine => Iminoglycine. L-Tyrosine + S-Adenosyl-L-methionine + Reduced acceptor <=> Iminoglycine + 4-Cresol + 5'-Deoxyadenosine + L-Methionine + Acceptor (R10246, EC 4.1.99.19). Catalysed by 2-iminoacetate synthase: thiH (PG912_03915).
4) 1-Deoxy-D-xylulose 5-phosphate + Iminoglycine + Thiocarboxy-[sulfur-carrier protein] => 2-[(2R,5Z)-2-Carboxy-4-methylthiazol-5(2H)-ylidene]ethyl phosphate. 1-Deoxy-D-xylulose 5-phosphate + Iminoglycine + Thiocarboxy-[sulfur-carrier protein] <=> 2-[(2R,5Z)-2-Carboxy-4-methylthiazol-5(2H)-ylidene]ethyl phosphate + Sulfur-carrier protein + 2 H2O (R10247, EC 2.8.1.10). Catalysed by thiazole synthase: PG912_03910.
5) 2-[(2R,5Z)-2-Carboxy-4-methylthiazol-5(2H)-ylidene]ethyl phosphate => 2-(2-Carboxy-4-methylthiazol-5-yl)ethyl phosphate. Reaction R09977.
6) New starting compound: Aminoimidazole ribotide => 4-Amino-2-methyl-5-(phosphooxymethyl)pyrimidine. Aminoimidazole ribotide + S-Adenosyl-L-methionine <=> 4-Amino-2-methyl-5-(phosphooxymethyl)pyrimidine + 5'-Deoxyadenosine + L-Methionine + Formate + CO (R03472, EC 4.1.99.17). Catalysed by phosphomethylpyrimidine synthase: thiC (PG912_03890).
7) 4-Amino-2-methyl-5-(phosphooxymethyl)pyrimidine => 4-Amino-5-hydroxymethyl-2-methylpyrimidine diphosphate. ATP + 4-Amino-2-methyl-5-(phosphooxymethyl)pyrimidine <=> ADP + 4-Amino-5-hydroxymethyl-2-methylpyrimidine diphosphate (R04509, EC 2.7.4.7). Catalysed by hydroxymethylpyrimidine/phosphomethylpyrimidine kinase: PG912_03900.
8) 4-Amino-5-hydroxymethyl-2-methylpyrimidine diphosphate + 2-(2-Carboxy-4-methylthiazol-5-yl)ethyl phosphate => Thiamin monophosphate. 4-Amino-5-hydroxymethyl-2-methylpyrimidine diphosphate + 2-(2-Carboxy-4-methylthiazol-5-yl)ethyl phosphate <=> Thiamin monophosphate + Diphosphate + CO2 (R10712, EC 2.5.1.3). Catalysed by thiamine-phosphate pyrophosphorylase: PG912_03895.
9) Thiamin monophosphate => Thiamin diphosphate. ATP + Thiamin monophosphate <=> ADP + Thiamin diphosphate (R00617, EC 2.7.4.16). Catalysed by thiamine-monophosphate kinase: thiL (PG912_01615).

## Thiamine salvage pathway, HMP/HET => TMP (module M00899, partly present)
1) 5-(2-Hydroxyethyl)-4-methylthiazole => 4-Methyl-5-(2-phosphooxyethyl)thiazole. Reaction R04448.
2) New starting compound: 4-Amino-5-hydroxymethyl-2-methylpyrimidine => 4-Amino-2-methyl-5-(phosphooxymethyl)pyrimidine. ATP + 4-Amino-5-hydroxymethyl-2-methylpyrimidine <=> ADP + 4-Amino-2-methyl-5-(phosphooxymethyl)pyrimidine (R03471, EC 2.7.1.49). Catalysed by hydroxymethylpyrimidine/phosphomethylpyrimidine kinase: PG912_03900.
3) 4-Amino-2-methyl-5-(phosphooxymethyl)pyrimidine => 4-Amino-5-hydroxymethyl-2-methylpyrimidine diphosphate. Reaction R04509 (PG912_03900), as in step 7 of module M00127.
4) 4-Amino-5-hydroxymethyl-2-methylpyrimidine diphosphate + 4-Methyl-5-(2-phosphooxyethyl)thiazole => Thiamin monophosphate. 4-Amino-5-hydroxymethyl-2-methylpyrimidine diphosphate + 4-Methyl-5-(2-phosphooxyethyl)thiazole <=> Diphosphate + Thiamin monophosphate (R03223, EC 2.5.1.3). Catalysed by thiamine-phosphate pyrophosphorylase: PG912_03895.

## Further reactions
Thiamin monophosphate => Thiamine. Thiamin monophosphate + H2O <=> Thiamine + Orthophosphate (R02135, EC 3.1.3.100). Catalysed by ribosome biogenesis GTPase / thiamine phosphate phosphatase: rsgA (PG912_02700).
Thiamin diphosphate => Thiamin monophosphate. Thiamin diphosphate + H2O <=> Thiamin monophosphate + Orthophosphate (R00615, EC 3.6.1.-). Catalysed by ribosome biogenesis GTPase / thiamine phosphate phosphatase: rsgA.
D-Glyceraldehyde 3-phosphate + Pyruvate => 1-Deoxy-D-xylulose 5-phosphate. Pyruvate + D-Glyceraldehyde 3-phosphate <=> 1-Deoxy-D-xylulose 5-phosphate + CO2 (R05636, EC 2.2.1.7). Catalysed by 1-deoxy-D-xylulose-5-phosphate synthase: dxs (PG912_00545).
[Enzyme]-cysteine + L-Cysteine => [Enzyme]-S-sulfanylcysteine. [Enzyme]-cysteine + L-Cysteine <=> [Enzyme]-S-sulfanylcysteine + L-Alanine (R07460, EC 2.8.1.7). Catalysed by cysteine desulfurase: PG912_04655.
